Minicystis-rosea (paromita98/RECONSTRUCTION-OF-GENOME-SCALE-METABOLIC-MODEL): PWY-5386-1
Organism: Minicystis rosea
4 reactions and 2 genes.

- H2O + (R)-S-Lactoylglutathione -> H+ + GSH + D-Lactate in the cytosol. (R)-S-Lactoylglutathione hydrolase (EC 3.1.2.6, 3.1.2.8), no gene assigned.
- (R)-S-Lactoylglutathione <-> GSH + 2-Oxopropanal in the cytosol. (R)-S-Lactoylglutathione methylglyoxal-lyase (isomerizing) (EC 4.4.1.5), no gene assigned.
- 2 Cytochrome c3+ + D-Lactate -> Pyruvate + 2 H+ + 2 Cytochrome c2+ in the cytosol. (R)-Lactate:ferricytochrome-c 2-oxidoreductase (EC 1.1.2.4), encoded by NZ_CP016211_1_1289300_1290637 or NZ_CP016211_1_2319770_2318433.
- H2O + S-(2-Hydroxyacyl)glutathione -> GSH + 2-Hydroxy carboxylate in the cytosol. S-(2-Hydroxyacyl)glutathione hydrolase (EC 3.1.2.6, 3.1.2.8), no gene assigned.

Genes: NZ_CP016211_1_1289300_1290637, NZ_CP016211_1_2319770_2318433